Fatty acid beta-oxidation in Streptomyces lunaelactis

Class: Lipid metabolism. Proteins placed by automatic annotation (unreviewed entries).

Member: 3-hydroxyacyl-CoA dehydrogenase (EC 1.1.1.35). Genes: SLUN_30650 (A0A2R4T9W4), SLUN_33975 (A0A2R4TBG9)
  a (3S)-3-hydroxyacyl-CoA + NAD(+) = a 3-oxoacyl-CoA + NADH + H(+) [RHEA:22432]
